Aromatic amino acid biosynthesis in Streptococcus mutans GS-5

Genome GCF_000271865.1 (Bacilli); 17 of 23 orthologous groups present.

- AroG1, 3-deoxy-D-arabino-heptulosonate 7-phosphate (DAHP) synthase (COG0722; EC 2.5.1.54): SMUGS5_RS08315 (WP_002311767.1, 344 aa), SMUGS5_RS08320 (WP_002311768.1, 343 aa)
  D-erythrose 4-phosphate + phosphoenolpyruvate + H2O = 7-phospho-2-dehydro-3-deoxy-D-arabino-heptonate + phosphate
- AroB, 3-dehydroquinate synthetase (COG0337; EC 4.2.3.4): SMUGS5_RS03505 (WP_002274487.1, 355 aa)
  7-phospho-2-dehydro-3-deoxy-D-arabino-heptonate = 3-dehydroquinate + phosphate
- AroD, 3-dehydroquinate dehydratase (COG0710; EC 4.2.1.10): SMUGS5_RS03495 (WP_002261931.1, 225 aa)
  3-dehydroquinate = 3-dehydroshikimate + H2O
- AroE, Shikimate 5-dehydrogenase (COG0169; EC 1.1.1.25): SMUGS5_RS03500 (WP_014834916.1, 289 aa)
  shikimate + NADP(+) = 3-dehydroshikimate + NADPH + H(+)
- AroK, Shikimate kinase (COG0703; EC 2.7.1.71): SMUGS5_RS03530 (WP_002264792.1, 158 aa)
  shikimate + ATP = 3-phosphoshikimate + ADP + H(+)
- AroA, 5-enolpyruvylshikimate-3-phosphate synthase (COG0128; EC 2.5.1.19): SMUGS5_RS03525 (WP_002267407.1, 427 aa)
  3-phosphoshikimate + phosphoenolpyruvate = 5-O-(1-carboxyvinyl)-3-phosphoshikimate + phosphate
- AroC, Chorismate synthase (COG0082; EC 4.2.3.5): SMUGS5_RS03510 (WP_014834917.1, 388 aa)
  5-O-(1-carboxyvinyl)-3-phosphoshikimate = chorismate + phosphate
- PheA, Chorismate mutase (COG1605; EC 5.4.99.5): SMUGS5_RS02425 (WP_002262050.1, 98 aa), SMUGS5_RS05830 (WP_002263155.1, 90 aa)
  chorismate = prephenate
- PheA2, Prephenate dehydratase (COG0077; EC 4.2.1.51): SMUGS5_RS03535 (WP_002261940.1, 274 aa)
  prephenate + H(+) = 3-phenylpyruvate + CO2 + H2O
- TyrA, Prephenate dehydrogenase (COG0287; EC 1.3.1.12): SMUGS5_RS03515 (WP_002271132.1, 368 aa)
  prephenate + NAD(+) = 3-(4-hydroxyphenyl)pyruvate + CO2 + NADH
- TrpE, Anthranilate/para-aminobenzoate synthases component I (COG0147): SMUGS5_RS02430 (WP_014834876.1, 453 aa)
- PabA, Anthranilate/para-aminobenzoate synthase component II (glutamine amidotransferase) (COG0512): SMUGS5_RS02435 (WP_002270151.1, 187 aa)
- TrpD, Anthranilate phosphoribosyltransferase glycosyltransferase domain (COG0547; EC 2.4.2.18): SMUGS5_RS02440 (WP_002280744.1, 335 aa)
  N-(5-phospho-beta-D-ribosyl)anthranilate + diphosphate = 5-phospho-alpha-D-ribose 1-diphosphate + anthranilate
- TrpF, Phosphoribosylanthranilate isomerase (COG0135; EC 5.3.1.24): SMUGS5_RS02450 (WP_002272562.1, 193 aa)
  N-(5-phospho-beta-D-ribosyl)anthranilate = 1-(2-carboxyphenylamino)-1-deoxy-D-ribulose 5-phosphate
- TrpC, Indole-3-glycerol phosphate synthase (COG0134; EC 4.1.1.48): SMUGS5_RS02445 (WP_002280743.1, 255 aa)
  1-(2-carboxyphenylamino)-1-deoxy-D-ribulose 5-phosphate + H(+) = (1S,2R)-1-C-(indol-3-yl)glycerol 3-phosphate + CO2 + H2O
- TrpA, Tryptophan synthase alpha chain (COG0159; EC 4.2.1.20): SMUGS5_RS02460 (WP_002264437.1, 260 aa)
  (1S,2R)-1-C-(indol-3-yl)glycerol 3-phosphate + L-serine = D-glyceraldehyde 3-phosphate + L-tryptophan + H2O
- TrpB, Tryptophan synthase beta chain (COG0133; EC 4.2.1.20): SMUGS5_RS02455 (WP_002262056.1, 403 aa)
  (1S,2R)-1-C-(indol-3-yl)glycerol 3-phosphate + L-serine = D-glyceraldehyde 3-phosphate + L-tryptophan + H2O
Not found in this genome: AroGA (COG2876), AroG2 (COG3200), AroQ (COG0757), AroK2 (COG1685), AroH (COG4401), TrpB2 (COG1350)
